Lipoteichoic acid biosynthesis in Oxobacter pfennigii

Class: Cell wall biogenesis. Proteins placed by automatic annotation (unreviewed entries).

Member: D-alanine--[D-alanyl-carrier protein] ligase (EC 6.2.1.54). Genes: dltA (OXPF_35620, A0A0P8W2Q4)
  holo-[D-alanyl-carrier protein] + D-alanine + ATP = D-alanyl-[D-alanyl-carrier protein] + AMP + diphosphate [RHEA:55132]
Other members. Genes: dltC (OXPF_35600, A0A0P8W5B7), OXPF_35590 (A0A0P8WKF6), patA_4 (OXPF_35610, A0A0P8YSZ0)
